Glycerophospholipid metabolism in Acidihalobacter aeolianus

Class: Membrane lipid metabolism. Proteins placed by automatic annotation (unreviewed entries).

Member: glycerol-3-phosphate dehydrogenase [NAD(P)(+)] (EC 1.1.1.94); glycerol-3-phosphate dehydrogenase (NAD(+)) (EC 1.1.1.8). Genes: gpsA (BJI67_01160, A0A1D8K4G1)
  sn-glycerol 3-phosphate + NAD(+) = dihydroxyacetone phosphate + NADH + H(+) [RHEA:11092]
  sn-glycerol 3-phosphate + NADP(+) = dihydroxyacetone phosphate + NADPH + H(+) [RHEA:11096]
